# Methanococcus maripaludis Delta RC

Carbohydrate-active enzymes of this genome, by CAZy family (locus or protein name [GenBank protein]).
Taxonomy ID: 39152
Lineage: cellular organisms; Archaea; Methanobacteriati; Methanobacteriota; Methanomada group; Methanococci; Methanococcales; Methanococcaceae; Methanococcus
Glycoside Hydrolases (GH) in 2 proteins; GlycosylTransferases (GT) in 12 proteins

GH15
  ACLE5U_07005 [XMY52240.1]
GH57
  ACLE5U_07010 [XMY52241.1]
GT1
  ACLE5U_02710 [XMY51446.1]
GT2
  ACLE5U_07640 [XMY52357.1]
  ACLE5U_08090 [XMY52446.1]
  ACLE5U_01380 [XMY52729.1]
GT4
  ACLE5U_04250 [XMY51733.1]
  ACLE5U_07000 [XMY52239.1]
  ACLE5U_08080 [XMY52444.1]
GT5
  ACLE5U_06995 [XMY52238.1]
GT10
  ACLE5U_08060 (fragment) [XMY52440.1]
GT35
  ACLE5U_07380 (GlgP) [XMY52308.1]
GT66
  ACLE5U_06330 [XMY52113.1]
GTnc
  ACLE5U_08085 [XMY52445.1]